# Amino acid metabolism > biosynthesis > glutamate family > glutamate-derived amino acids > proline > main pathway > pyrroline-5-carboxylate reductase

Organism: Pisum sativum
Source: MapMan bin assignment (PLAZA 5.0)

Genes assigned to this bin (1):
- Psat3g078000

Identifier: 4.1.1.1.4.1.2
Parent bin: Amino acid metabolism > biosynthesis > glutamate family > glutamate-derived amino acids > proline > main pathway
